A KEGG organism pathway
Organism: Companilactobacillus heilongjiangensis (Prokaryotes > Bacteria > Bacilli > Companilactobacillus)
Derived from the reference map by orthology, which does not show that the pathway is active here.

Reactions
* Acetoacetyl-[acp] <=> (3R)-3-Hydroxybutanoyl-[acyl-carrier protein]. (3R)-3-Hydroxybutanoyl-[acyl-carrier protein] + NADP+ <=> Acetoacetyl-[acp] + NADPH + H+ (R04533, EC 1.1.1.100). Catalysed by 3-oxoacyl-[acyl-carrier protein] reductase: JP39_01370, JP39_08145.
* But-2-enoyl-[acyl-carrier protein] <=> Butyryl-[acp]. Butyryl-[acp] + NAD+ <=> But-2-enoyl-[acyl-carrier protein] + NADH + H+ (R04429, EC 1.3.1.9). Catalysed by enoyl-[acyl-carrier protein] reductase / trans-2-enoyl-CoA reductase (NAD+): JP39_00205.
* 3-Oxohexanoyl-[acp] <=> (3R)-3-Hydroxyhexanoyl-[acyl-carrier protein]. (3R)-3-Hydroxyhexanoyl-[acyl-carrier protein] + NADP+ <=> 3-Oxohexanoyl-[acp] + NADPH + H+ (R04953, EC 1.1.1.100). Catalysed by 3-oxoacyl-[acyl-carrier protein] reductase: JP39_01370, JP39_08145.
* trans-Hex-2-enoyl-[acp] <=> Hexanoyl-[acp]. Hexanoyl-[acp] + NAD+ <=> trans-Hex-2-enoyl-[acp] + NADH + H+ (R04955, EC 1.3.1.9). Catalysed by enoyl-[acyl-carrier protein] reductase / trans-2-enoyl-CoA reductase (NAD+): JP39_00205.
* 3-Oxooctanoyl-[acp] <=> (3R)-3-Hydroxyoctanoyl-[acyl-carrier protein]. (3R)-3-Hydroxyoctanoyl-[acyl-carrier protein] + NADP+ <=> 3-Oxooctanoyl-[acp] + NADPH + H+ (R04536, EC 1.1.1.100). Catalysed by 3-oxoacyl-[acyl-carrier protein] reductase: JP39_01370, JP39_08145.
* trans-Oct-2-enoyl-[acp] <=> Octanoyl-[acp]. Octanoyl-[acp] + NAD+ <=> trans-Oct-2-enoyl-[acp] + NADH + H+ (R04958, EC 1.3.1.9). Catalysed by enoyl-[acyl-carrier protein] reductase / trans-2-enoyl-CoA reductase (NAD+): JP39_00205.
* 3-Oxodecanoyl-[acp] <=> (3R)-3-Hydroxydecanoyl-[acyl-carrier protein]. (3R)-3-Hydroxydecanoyl-[acyl-carrier protein] + NADP+ <=> 3-Oxodecanoyl-[acp] + NADPH (R04534, EC 1.1.1.100). Catalysed by 3-oxoacyl-[acyl-carrier protein] reductase: JP39_01370, JP39_08145.
* trans-Dec-2-enoyl-[acp] <=> Decanoyl-[acp]. Decanoyl-[acp] + NAD+ <=> trans-Dec-2-enoyl-[acp] + NADH + H+ (R04961, EC 1.3.1.9). Catalysed by enoyl-[acyl-carrier protein] reductase / trans-2-enoyl-CoA reductase (NAD+): JP39_00205.
* 3-Oxododecanoyl-[acp] <=> (3R)-3-Hydroxydodecanoyl-[acyl-carrier protein]. (3R)-3-Hydroxydodecanoyl-[acyl-carrier protein] + NADP+ <=> 3-Oxododecanoyl-[acp] + NADPH + H+ (R04964, EC 1.1.1.100). Catalysed by 3-oxoacyl-[acyl-carrier protein] reductase: JP39_01370, JP39_08145.
* trans-Dodec-2-enoyl-[acp] <=> Dodecanoyl-[acyl-carrier protein]. Dodecanoyl-[acyl-carrier protein] + NAD+ <=> trans-Dodec-2-enoyl-[acp] + NADH + H+ (R04724, EC 1.3.1.9). Catalysed by enoyl-[acyl-carrier protein] reductase / trans-2-enoyl-CoA reductase (NAD+): JP39_00205.
* 3-Oxotetradecanoyl-[acp] <=> (3R)-3-Hydroxytetradecanoyl-[acyl-carrier protein]. (3R)-3-Hydroxytetradecanoyl-[acyl-carrier protein] + NADP+ <=> 3-Oxotetradecanoyl-[acp] + NADPH + H+ (R04566, EC 1.1.1.100). Catalysed by 3-oxoacyl-[acyl-carrier protein] reductase: JP39_01370, JP39_08145.
* trans-Tetradec-2-enoyl-[acp] <=> Tetradecanoyl-[acp]. Tetradecanoyl-[acp] + NAD+ <=> trans-Tetradec-2-enoyl-[acp] + NADH + H+ (R04966, EC 1.3.1.9). Catalysed by enoyl-[acyl-carrier protein] reductase / trans-2-enoyl-CoA reductase (NAD+): JP39_00205.
* 3-Oxohexadecanoyl-[acp] <=> (3R)-3-Hydroxypalmitoyl-[acyl-carrier protein]. (3R)-3-Hydroxypalmitoyl-[acyl-carrier protein] + NADP+ <=> 3-Oxohexadecanoyl-[acp] + NADPH + H+ (R04543, EC 1.1.1.100). Catalysed by 3-oxoacyl-[acyl-carrier protein] reductase: JP39_01370, JP39_08145.
* trans-Hexadec-2-enoyl-[acp] <=> Hexadecanoyl-[acp]. Hexadecanoyl-[acp] + NAD+ <=> trans-Hexadec-2-enoyl-[acp] + NADH + H+ (R04969, EC 1.3.1.9). Catalysed by enoyl-[acyl-carrier protein] reductase / trans-2-enoyl-CoA reductase (NAD+): JP39_00205.
* 3-Oxoacyl-[acyl-carrier protein] <=> (3R)-3-Hydroxyacyl-[acyl-carrier protein]. (3R)-3-Hydroxyacyl-[acyl-carrier protein] + NADP+ <=> 3-Oxoacyl-[acyl-carrier protein] + NADPH + H+ (R02767, EC 1.1.1.100). Catalysed by 3-oxoacyl-[acyl-carrier protein] reductase: JP39_01370, JP39_08145.
* trans-2,3-Dehydroacyl-[acyl-carrier protein] <=> Acyl-[acyl-carrier protein]. Acyl-[acyl-carrier protein] + NAD+ <=> trans-2,3-Dehydroacyl-[acyl-carrier protein] + NADH + H+ (R01403, EC 1.3.1.9). Catalysed by enoyl-[acyl-carrier protein] reductase / trans-2-enoyl-CoA reductase (NAD+): JP39_00205.
* 3-Oxostearoyl-[acp] <=> (3R)-3-Hydroxyoctadecanoyl-[acyl-carrier protein]. 3-Oxostearoyl-[acp] + NADPH + H+ <=> (3R)-3-Hydroxyoctadecanoyl-[acyl-carrier protein] + NADP+ (R07763, EC 1.1.1.100). Catalysed by 3-oxoacyl-[acyl-carrier protein] reductase: JP39_01370, JP39_08145.

Other genes on the map
* JP39_06885: acyl carrier protein [K02078]

The pathway described above: Fatty acid biosynthesis - Companilactobacillus heilongjiangensis
KEGG pathway lhi00061
Class: Metabolism > Lipid metabolism
